# Diterpenoid biosynthesis - Camelina sativa (false flax)
KEGG pathway csat00904
Organism: Camelina sativa (false flax) (Eukaryotes > Plants > Eudicots > Mustard family)
Projected from a reference pathway through KEGG orthologs, so not all of it need apply to this organism.
Class: Metabolism > Metabolism of terpenoids and polyketides

## Gibberellin A4/A1 biosynthesis, plants, GA12/GA53 => GA4/GA1 (module M00928, complete in this genome)
1. Gibberellin A12 => Gibberellin A15 open lactone. Gibberellin A12 + 2-Oxoglutarate + Oxygen <=> Gibberellin A15 open lactone + Succinate + CO2 (R06322, EC 1.14.11.12). Catalysed by gibberellin-44 dioxygenase: 104708382, 104720122, 104722428, 104725687, 104726698, 104729039, 104733310, 104737873, 104756983, 104759779, 104761183, 104762351, 104768924.
2. Gibberellin A15 open lactone => Gibberellin A24. Gibberellin A15 open lactone + 2-Oxoglutarate + Oxygen <=> Gibberellin A24 + Succinate + CO2 + H2O (R06323, EC 1.14.11.12). Catalysed by gibberellin-44 dioxygenase: 104708382, 104720122, 104722428, 104725687, 104726698, 104729039, 104733310, 104737873, 104756983, 104759779, 104761183, 104762351, 104768924.
3. Gibberellin A24 => Gibberellin A9. Gibberellin A24 <=> Gibberellin A9 + CO2 (R06326, EC 1.14.11.12). Catalysed by gibberellin-44 dioxygenase: 104708382, 104720122, 104722428, 104725687, 104726698, 104729039, 104733310, 104737873, 104756983, 104759779, 104761183, 104762351, 104768924.
4. Gibberellin A9 => Gibberellin A4. Gibberellin A9 + 2-Oxoglutarate + Oxygen <=> Gibberellin A4 + Succinate + CO2 (R06336, EC 1.14.11.15). Catalysed by gibberellin 3beta-dioxygenase: 104714346, 104714348, 104718161, 104722885, 104731370, 104740245, 104752489, 104754057, 104755873, 104774302.
5. New starting compound: Gibberellin A53 => Gibberellin A44 diacid. Gibberellin A53 + 2-Oxoglutarate + Oxygen <=> Gibberellin A44 diacid + Succinate + CO2 (R05097, EC 1.14.11.12). Catalysed by gibberellin-44 dioxygenase: 104708382, 104720122, 104722428, 104725687, 104726698, 104729039, 104733310, 104737873, 104756983, 104759779, 104761183, 104762351, 104768924.
6. Gibberellin A44 diacid => Gibberellin A19. Gibberellin A44 diacid + 2-Oxoglutarate + Oxygen <=> Gibberellin A19 + Succinate + CO2 + H2O (R03806, EC 1.14.11.12). Catalysed by gibberellin-44 dioxygenase: 104708382, 104720122, 104722428, 104725687, 104726698, 104729039, 104733310, 104737873, 104756983, 104759779, 104761183, 104762351, 104768924.
7. Gibberellin A19 => Gibberellin A20. Gibberellin A19 + 2 2-Oxoglutarate + 2 Oxygen <=> Gibberellin A20 + 3 CO2 + 2 Succinate + H2O (R03807, EC 1.14.11.12). Catalysed by gibberellin-44 dioxygenase: 104708382, 104720122, 104722428, 104725687, 104726698, 104729039, 104733310, 104737873, 104756983, 104759779, 104761183, 104762351, 104768924.
8. Gibberellin A20 => Gibberellin A1. Gibberellin A20 + 2-Oxoglutarate + Oxygen <=> Gibberellin A1 + Succinate + CO2 (R03009, EC 1.14.11.15). Catalysed by gibberellin 3beta-dioxygenase: 104714346, 104714348, 104718161, 104722885, 104731370, 104740245, 104752489, 104754057, 104755873, 104774302.

## Further reactions
- Geranylgeranyl diphosphate <=> ent-Copalyl diphosphate (R02068, EC 5.5.1.13). Catalysed by ent-copalyl diphosphate synthase: 104707805, 104714573, 104737446.
- ent-Copalyl diphosphate => ent-Kaurene. ent-Copalyl diphosphate <=> ent-Kaurene + Diphosphate (R05092, EC 4.2.3.19). Catalysed by ent-kaurene synthase: 104752382.
- Geranylgeranyl diphosphate <=> (E,E)-Geranyllinalool. Geranylgeranyl diphosphate + H2O <=> (E,E)-Geranyllinalool + Diphosphate (R10533, EC 4.2.3.144). Catalysed by geranyllinalool synthase: 104716016, 104754111.
- (E,E)-Geranyllinalool <=> (E,E)-4,8,12-Trimethyltrideca-1,3,7,11-tetraene. (E,E)-Geranyllinalool + [Reduced NADPH---hemoprotein reductase] + Oxygen <=> (E,E)-4,8,12-Trimethyltrideca-1,3,7,11-tetraene + But-3-en-2-one + [Oxidized NADPH---hemoprotein reductase] + 2 H2O (R10562, EC 1.14.14.58). Catalysed by trimethyltridecatetraene/dimethylnonatriene synthase: 104747068, 104766436, 104789998.
- Gibberellin A4 => Gibberellin A34. Gibberellin A4 + 2-Oxoglutarate + Oxygen <=> Gibberellin A34 + Succinate + CO2 (R06338, EC 1.14.11.13). Catalysed by gibberellin 2beta-dioxygenase: 104705216, 104713527, 104715354, 104718211, 104726441, 104727877, 104731425, 104735864, 104738722, 104741593, 104743113, 104743933, 104744037, 104746059, 104751742, 104751743, 104751744, 104754212, 104758090, 104758394, 104759752, 104761965, 104767569, 104777710, 104779288, 104784176, 104788997, 104792207.
- Gibberellin A34 <=> Gibberellin A34-catabolite (R06342, EC 1.14.11.13). Catalysed by gibberellin 2beta-dioxygenase: 104705216, 104713527, 104715354, 104718211, 104726441, 104727877, 104731425, 104735864, 104738722, 104741593, 104743113, 104743933, 104744037, 104746059, 104751742, 104751743, 104751744, 104754212, 104758090, 104758394, 104759752, 104761965, 104767569, 104777710, 104779288, 104784176, 104788997, 104792207.
- Gibberellin A1 => Gibberellin A8. Gibberellin A1 + 2-Oxoglutarate + Oxygen <=> Gibberellin A8 + Succinate + CO2 (R03008, EC 1.14.11.13). Catalysed by gibberellin 2beta-dioxygenase: 104705216, 104713527, 104715354, 104718211, 104726441, 104727877, 104731425, 104735864, 104738722, 104741593, 104743113, 104743933, 104744037, 104746059, 104751742, 104751743, 104751744, 104754212, 104758090, 104758394, 104759752, 104761965, 104767569, 104777710, 104779288, 104784176, 104788997, 104792207.
- Gibberellin A8 <=> Gibberellin A8-catabolite (R06345, EC 1.14.11.13). Catalysed by gibberellin 2beta-dioxygenase: 104705216, 104713527, 104715354, 104718211, 104726441, 104727877, 104731425, 104735864, 104738722, 104741593, 104743113, 104743933, 104744037, 104746059, 104751742, 104751743, 104751744, 104754212, 104758090, 104758394, 104759752, 104761965, 104767569, 104777710, 104779288, 104784176, 104788997, 104792207.
- Gibberellin A20 => Gibberellin A29. Gibberellin A20 + 2-Oxoglutarate + Oxygen <=> Gibberellin A29 + Succinate + CO2 (R03809, EC 1.14.11.13). Catalysed by gibberellin 2beta-dioxygenase: 104705216, 104713527, 104715354, 104718211, 104726441, 104727877, 104731425, 104735864, 104738722, 104741593, 104743113, 104743933, 104744037, 104746059, 104751742, 104751743, 104751744, 104754212, 104758090, 104758394, 104759752, 104761965, 104767569, 104777710, 104779288, 104784176, 104788997, 104792207.
- Gibberellin A29 <=> Gibberellin A29-catabolite (R06344, EC 1.14.11.13). Catalysed by gibberellin 2beta-dioxygenase: 104705216, 104713527, 104715354, 104718211, 104726441, 104727877, 104731425, 104735864, 104738722, 104741593, 104743113, 104743933, 104744037, 104746059, 104751742, 104751743, 104751744, 104754212, 104758090, 104758394, 104759752, 104761965, 104767569, 104777710, 104779288, 104784176, 104788997, 104792207.
- Gibberellin A9 => Gibberellin A51. Gibberellin A9 + 2-Oxoglutarate + Oxygen <=> Gibberellin A51 + Succinate + CO2 (R06337, EC 1.14.11.13). Catalysed by gibberellin 2beta-dioxygenase: 104705216, 104713527, 104715354, 104718211, 104726441, 104727877, 104731425, 104735864, 104738722, 104741593, 104743113, 104743933, 104744037, 104746059, 104751742, 104751743, 104751744, 104754212, 104758090, 104758394, 104759752, 104761965, 104767569, 104777710, 104779288, 104784176, 104788997, 104792207.
- Gibberellin A51 <=> Gibberellin A51-catabolite (R06343, EC 1.14.11.13). Catalysed by gibberellin 2beta-dioxygenase: 104705216, 104713527, 104715354, 104718211, 104726441, 104727877, 104731425, 104735864, 104738722, 104741593, 104743113, 104743933, 104744037, 104746059, 104751742, 104751743, 104751744, 104754212, 104758090, 104758394, 104759752, 104761965, 104767569, 104777710, 104779288, 104784176, 104788997, 104792207.

## Modules complete in this genome
- Gibberellin A12 biosynthesis, plants, GAPP => GA12 (M00927)
- Gibberellin A4/A1 biosynthesis, plants, GA12/GA53 => GA4/GA1 (M00928)
